# Lysinibacillus sp. LZ02

Carbohydrate-active enzymes of this genome, by CAZy family (locus or protein name [GenBank protein]).
Taxonomy ID: 3420668
Lineage: cellular organisms; Bacteria; Bacillati; Bacillota; Bacilli; Caryophanales; Bacillaceae; Lysinibacillus; unclassified Lysinibacillus
Glycoside Hydrolases (GH) in 9 proteins; GlycosylTransferases (GT) in 25 proteins; Carbohydrate Esterases (CE) in 5 proteins; Carbohydrate-Binding Modules (CBM) in 14 proteins

GH13 (1): ACQQ2I_03660 [XUK08603.1]
GH18 (1): ACQQ2I_11880 [XUK06416.1]
GH23 (2): ACQQ2I_03780 [XUK08626.1]; ACQQ2I_09620 [XUK09722.1]
GH73 (2): ACQQ2I_20115 [XUK07890.1]; ACQQ2I_03295 [XUK08535.1]
GHnc (1): ACQQ2I_08305 [XUK09473.1]
GT2 (5): ACQQ2I_18910 [XUK07686.1]; ACQQ2I_03155 [XUK08510.1]; ACQQ2I_12205 [XUK06477.1]; ACQQ2I_07395 [XUK09318.1]; ACQQ2I_00815 [XUK08072.1]
GT4 (8): ACQQ2I_05415 [XUK08936.1]; ACQQ2I_03140 [XUK08508.1]; ACQQ2I_05445 [XUK08942.1]; ACQQ2I_06275 (BshA) [XUK09104.1]; ACQQ2I_03150 [XUK08509.1]; ACQQ2I_03310 [XUK08538.1]; ACQQ2I_05435 [XUK08940.1]; ACQQ2I_05440 (fragment) [XUK08941.1]
GT26 (1): ACQQ2I_03105 [XUK08501.1]
GT28 (1): ACQQ2I_09020 [XUK09609.1]
GT51 (4): ACQQ2I_15330 [XUK07048.1]; ACQQ2I_02765 [XUK08434.1]; ACQQ2I_07445 [XUK09326.1]; ACQQ2I_14685 [XUK06945.1]
GT119 (4): ACQQ2I_18575 [XUK07622.1]; ACQQ2I_04335 [XUK08729.1]; ACQQ2I_11235 [XUK06295.1]; ACQQ2I_04540 [XUK08769.1]
GTnc (2): ACQQ2I_03485 (PseG) (fragment) [XUK08572.1]; ACQQ2I_02240 [XUK08335.1]
CE4 (5): ACQQ2I_01825 [XUK08255.1]; ACQQ2I_17195 [XUK07376.1]; ACQQ2I_09915 [XUK09775.1]; ACQQ2I_08020 [XUK09419.1]; ACQQ2I_11315 [XUK06311.1]
CBM50 (10): ACQQ2I_13575 (SafA) [XUK06730.1]; ACQQ2I_20075 (SafA) [XUK07882.1]; ACQQ2I_10100 [XUK09922.1]; ACQQ2I_15865 [XUK07143.1]; ACQQ2I_02395 [XUK08366.1]; ACQQ2I_10705 [XUK06192.1]; ACQQ2I_08680 [XUK09546.1]; ACQQ2I_12405 [XUK06514.1]; ACQQ2I_06060 [XUK09062.1]; ACQQ2I_20200 [XUK07906.1]
CBM50+CBM50 (2): ACQQ2I_20110 [XUK07889.1]; ACQQ2I_03340 [XUK08544.1]
CBM50+CBM50+CBM50+GH18 (1): ACQQ2I_11690 [XUK06382.1]
CBM50+CBM50+GH18 (1): ACQQ2I_18275 [XUK07576.1]